A KEGG organism pathway
Organism: Amborella trichopoda (Eukaryotes > Plants > Basal angiosperms > Amborella family)
Derived from the reference map by orthology, which does not show that the pathway is active here.

[Reaction sequence 1]
Step 1: sn-Glycerol 3-phosphate => 1-Acyl-sn-glycerol 3-phosphate. sn-Glycerol 3-phosphate + Acyl-CoA <=> 1-Acyl-sn-glycerol 3-phosphate + CoA (R00851, EC 2.3.1.15). Catalysed by glycerol-3-phosphate O-acyltransferase: ATS1 (18443833); glycerol-3-phosphate O-acyltransferase 3/4: GPAT9 (18433105); glycerol-3-phosphate acyltransferase: 18422987, 18431454, 18436200, 18437882, 18440933.
Step 2: 1-Acyl-sn-glycerol 3-phosphate => Phosphatidate. Phosphatidate + CoA <=> 1-Acyl-sn-glycerol 3-phosphate + Acyl-CoA (R02241, EC 2.3.1.51). Catalysed by 1-acyl-sn-glycerol-3-phosphate acyltransferase: 18436354; lysocardiolipin and lysophospholipid acyltransferase: LPAT5 (18445936); lysophospholipid acyltransferase: LPLAT1 (18447744); lysophosphatidic acid acyltransferase / lysophosphatidylinositol acyltransferase: 18442144; TAG lipase / steryl ester hydrolase / phospholipase A2 / LPA acyltransferase: SDP1 (18439178).
Step 3: Phosphatidate => 1,2-Diacyl-sn-glycerol. Phosphatidate + H2O <=> 1,2-Diacyl-sn-glycerol + Orthophosphate (R02239, EC 3.1.3.4). Catalysed by phosphatidate phosphatase LPIN: 18425103, PAH1 (18440448); diacylglycerol diphosphate phosphatase / phosphatidate phosphatase: 18433625.
Step 4: 1,2-Diacyl-sn-glycerol => Triacylglycerol. Triacylglycerol + CoA <=> 1,2-Diacyl-sn-glycerol + Acyl-CoA (R02251, EC 2.3.1.20). Catalysed by diacylglycerol O-acyltransferase 1: TAG1 (18443650); diacylglycerol O-acyltransferase 2, plant: 18428317, DGAT2 (18439714); diacylglycerol O-acyltransferase 3, plant: DGAT3 (18430132); diacylglycerol/phytol O-acyltransferase: 18434420, 18445214.

[Reaction sequence 2]
Step 1: Triacylglycerol => 1,2-Diacyl-sn-glycerol. Triacylglycerol + H2O <=> 1,2-Diacyl-sn-glycerol + Fatty acid (R02250, EC 3.1.1.3). Catalysed by TAG lipase / steryl ester hydrolase / phospholipase A2 / LPA acyltransferase: SDP1.
Step 2: 1,2-Diacyl-sn-glycerol => 1-Acylglycerol. 1,2-Diacyl-sn-glycerol + H2O <=> 1-Acylglycerol + Fatty acid (R02687, EC 3.1.1.3). Catalysed by TAG lipase / steryl ester hydrolase / phospholipase A2 / LPA acyltransferase: SDP1.
Step 3: 1-Acylglycerol => Glycerol. 1-Acylglycerol + H2O <=> Glycerol + Fatty acid (R01351, EC 3.1.1.23). Catalysed by acylglycerol lipase: 18431536, 18435903, 18439211.

[Reaction sequence 3]
Step 1: D-Glucose 1-phosphate => UDP-glucose. UTP + D-Glucose 1-phosphate <=> Diphosphate + UDP-glucose (R00289, EC 2.7.7.9). Catalysed by UTP---glucose-1-phosphate uridylyltransferase: UGP3 (18437115).
Step 2: UDP-glucose => UDP-6-sulfoquinovose. UDP-glucose + Sulfite <=> UDP-6-sulfoquinovose + H2O (R05775, EC 3.13.1.1). Catalysed by UDP-sulfoquinovose synthase: SQD1 (18427061).
Step 3: UDP-6-sulfoquinovose + 1,2-Diacyl-sn-glycerol => Sulfoquinovosyldiacylglycerol. UDP-6-sulfoquinovose + 1,2-Diacyl-sn-glycerol <=> Sulfoquinovosyldiacylglycerol + UDP (R06867). Catalysed by sulfoquinovosyltransferase: SQD2 (18437868).

[Further reactions]
- sn-Glycerol 3-phosphate => Glycerol. sn-Glycerol 3-phosphate + H2O <=> Glycerol + Orthophosphate (R00841, EC 3.1.3.21). Catalysed by (DL)-glycerol-3-phosphatase: 18427534, 18435531.
- Glycerol => sn-Glycerol 3-phosphate. ATP + Glycerol <=> ADP + sn-Glycerol 3-phosphate (R00847, EC 2.7.1.30). Catalysed by glycerol kinase: NHO1 (18442576).
- 1,2-Diacyl-sn-glycerol => Phosphatidate. ATP + 1,2-Diacyl-sn-glycerol <=> ADP + Phosphatidate (R02240, EC 2.7.1.107). Catalysed by diacylglycerol kinase (ATP): DGK1 (18427953), 18431677, DGK3 (18435427), DGK2 (18448597).
- 1,2-Diacyl-3-beta-D-galactosyl-sn-glycerol => Digalactosyl-diacylglycerol. 1,2-Diacyl-3-beta-D-galactosyl-sn-glycerol + UDP-alpha-D-galactose <=> Digalactosyl-diacylglycerol + UDP (R04469, EC 2.4.1.241). Catalysed by digalactosyldiacylglycerol synthase: DGD2 (18427149), DGD1 (18444395).
- Digalactosyl-diacylglycerol => 1,2-Diacyl-3-beta-D-galactosyl-sn-glycerol. Digalactosyl-diacylglycerol + H2O <=> 1,2-Diacyl-3-beta-D-galactosyl-sn-glycerol + D-Galactose (R04470, EC 3.2.1.22). Catalysed by alpha-galactosidase: 18431500, 18433558, 18438394, 18438395.
- 1,2-Diacyl-3-beta-D-galactosyl-sn-glycerol => 1,2-Diacyl-3-O-[beta-D-galactosyl-(1->6)-beta-D-galactosyl]-sn-glycerol. 2 1,2-Diacyl-3-beta-D-galactosyl-sn-glycerol <=> 1,2-Diacyl-3-O-[beta-D-galactosyl-(1->6)-beta-D-galactosyl]-sn-glycerol + 1,2-Diacyl-sn-glycerol (R04472, EC 2.4.1.184). Catalysed by galactolipid galactosyltransferase: SFR2 (18431431).
- 1,2-Diacyl-sn-glycerol => 1,2-Diacyl-3-beta-D-galactosyl-sn-glycerol. UDP-alpha-D-galactose + 1,2-Diacyl-sn-glycerol <=> UDP + 1,2-Diacyl-3-beta-D-galactosyl-sn-glycerol (R02691, EC 2.4.1.46). Catalysed by 1,2-diacylglycerol 3-beta-galactosyltransferase: MGD1 (18435298), 18442588.
- 1,2-Diacyl-sn-glycerol => Triacylglycerol. Phospholipid + 1,2-Diacyl-sn-glycerol <=> Lysophospholipid + Triacylglycerol (R05333, EC 2.3.1.158). Catalysed by phospholipid:diacylglycerol acyltransferase: PDAT (18439382), 18441499.
- D-Glyceraldehyde <=> D-Glycerate. D-Glyceraldehyde + NAD+ + H2O <=> D-Glycerate + NADH + H+ (R01752, EC 1.2.1.3). Catalysed by aldehyde dehydrogenase (NAD+): ALDH3F1 (18424504), 18434098, ALDH3H1 (18436921); aldehyde dehydrogenase family 7 member A1: ALDH7B4 (18439499).
- D-Glycerate => 3-Phospho-D-glycerate. ATP + D-Glycerate <=> ADP + 3-Phospho-D-glycerate (R01514, EC 2.7.1.31). Catalysed by D-glycerate 3-kinase: 18425009.
- Glycerol <=> D-Glyceraldehyde. Glycerol + NADP+ <=> D-Glyceraldehyde + NADPH + H+ (R01041, EC 1.1.1.2). Catalysed by alcohol dehydrogenase (NADP+): 18423497, 18436290, 18437703.

Name of this pathway: Glycerolipid metabolism - Amborella trichopoda
KEGG pathway atr00561
Class: Metabolism > Lipid metabolism

[Modules complete in this genome]
- Acylglycerol degradation (M00098)
- Triacylglycerol biosynthesis (M00089)
- Sulfoquinovosyldiacylglycerol (SQDG) biosynthesis, glucose-1P => SQDG (M01048)
